KBase model GCF_000242935.2: Lipopolysaccharide biosynthesis
Organism: Opitutaceae bacterium TAV5
18 reactions and 9 genes.
The model file names no subsystems; reactions are grouped by the subsystem or pathway that their identifiers have in BiGG, VMH, KEGG or MetaCyc, so a group may be only a fragment of its pathway.

- H2O + Phosphoenolpyruvate + D-Arabinose5-phosphate -> Phosphate + 3-Deoxy-D-manno-octulosonate8-phosphate in the cytosol. phosphoenolpyruvate:D-arabinose-5-phosphate C-(1-carboxyvinyl)transferase (phosphate-hydrolysing, 2-carboxy-2-oxoethyl-forming) (EC 2.5.1.55, 4.1.2.16), encoded by OPIT5_RS08475.
- H2O + 3-Deoxy-D-manno-octulosonate8-phosphate -> Phosphate + KDO in the cytosol. 3-Deoxy-D-manno-octulosonate-8-phosphate 8-phosphohydrolase (EC 3.1.3.45), encoded by OPIT5_RS26415.
- CTP + KDO -> PPi + H+ + CMP-KDO in the cytosol. CTP:3-deoxy-D-manno-octulosonate cytidylyltransferase (EC 2.7.7.38), encoded by OPIT5_RS27090.
- CMP-KDO + KDO-lipid IV(A) <-> CMP + H+ + kdo2-lipid iva in the cytosol. CMP-3-deoxy-D-manno-oct-2-ulosonate:(KDO)-lipid IVA 3-deoxy-D-manno-oct-2-ulosonate transferase (EC 2.4.99.13), encoded by OPIT5_RS28780.
- kdo2-lipid iva + Dodecanoyl-ACP -> Lauroyl-KDO2-lipid IV(A) + ACP in the cytosol. Endotoxin Synthesis (lauroyl transferase) (EC 2.3.1.-, 2.3.1.241), no gene assigned.
- Lauroyl-KDO2-lipid IV(A) + Myristoyl-ACP -> kdo2-lipid a + ACP in the cytosol. Endotoxin Synthesis (myristoyl transferase) (EC 2.3.1.-), no gene assigned.
- CMP-KDO + Lipid IV(A) <-> CMP + H+ + KDO-lipid IV(A) in the cytosol. CMP-3-deoxy-D-manno-oct-2-ulosonate:lipid IVA 3-deoxy-D-manno-oct-2-ulosonate transferase (EC 2.4.99.12), encoded by OPIT5_RS28780.
- UDP-N-acetylglucosamine + H+ + HMA -> UDP-3-O-(beta-hydroxymyristoyl)-N-acetylglucosamine + ACP in the cytosol. (R)-3-Hydroxytetradecanoly-[acyl-carrier-protein]:UDP-N-acetyl-glucosamine 3-O-(3-hydroxytetradecanoyl)transferase (EC 2.3.1.129), encoded by OPIT5_RS26340 and OPIT5_RS08550.
- H2O + UDP-3-O-(beta-hydroxymyristoyl)-N-acetylglucosamine -> Acetate + UDP-3-O-(beta-hydroxymyristoyl)-D-glucosamine in the cytosol. UDP-3-O-[(3R)-3-hydroxymyristoyl]-N-acetylglucosamine amidohydrolase (EC 3.5.1.108), no gene assigned.
- UDP-3-O-(beta-hydroxymyristoyl)-D-glucosamine + HMA -> UDP-2,3-bis(3-hydroxytetradecanoyl)glucosamine + ACP in the cytosol. (3R)-3-hydroxymyristoyl-[acyl-carrier protein]:UDP-3-O-[(3R)-3-hydroxymyristoyl]-alpha-D-glucosamine N-acetyltransferase (EC 2.3.1.191), encoded by OPIT5_RS28365.
- UDP-2,3-bis(3-hydroxytetradecanoyl)glucosamine + Lipid X <-> UDP + Lipid A disaccharide in the cytosol. UDP-2,3-bis(3-hydroxytetradecanoyl)glucosamine:2,3-bis-(3-hydroxytetradecanoyl)-alpha-D-glucosaminyl-1-phosphate 2,3-bis(3-hydroxytetradecanoyl)-glucosaminyltransferase (EC 2.4.1.182), encoded by OPIT5_RS13310.
- ATP + Lipid A disaccharide <-> ADP + H+ + Lipid IV(A) in the cytosol. ATP:2,3,2',3'-tetrakis(3-hydroxytetradecanoyl)-D-glucosaminyl-beta-D-1,6-glucosaminyl-alpha-phosphate 4-O'-phosphotransferase (EC 2.7.1.130), encoded by OPIT5_RS06975.
- H2O + UDP-2,3-bis(3-hydroxytetradecanoyl)glucosamine -> 2 H+ + UMP + Lipid X in the cytosol. UDP-2,3-bis[(3R)-3-hydroxymyristoyl]-alpha-D-glucosamine 2,3-bis[(3R)-3-hydroxymyristoyl]-beta-D-glucosaminyl 1-phosphate phosphohydrolase (EC 3.6.1.54), no gene assigned.
- Sedoheptulose7-phosphate -> D-Glycero-D-manno-heptose7-phosphate in the cytosol. D-glycero-beta-D-manno-heptose-7-phosphate aldose-ketose-isomerase (EC 5.3.1.28), no gene assigned.
- ATP + D-Glycero-D-manno-heptose7-phosphate -> ADP + H+ + D-Glycero-D-manno-heptose1-7-bisphosphate in the cytosol. ATP:D-glycero-beta-D-manno-heptose 7-phosphate 1-phosphotransferase (EC 2.7.1.167), no gene assigned.
- H2O + D-Glycero-D-manno-heptose1-7-bisphosphate -> Phosphate + D-Glycero-D-manno-heptose1-phosphate in the cytosol. D-glycero-beta-D-manno-heptose 1,7-bisphosphate 7-phosphohydrolase (EC 3.1.3.82), no gene assigned.
- ATP + D-Glycero-D-manno-heptose1-phosphate -> PPi + ADP-D-glycero-D-manno-heptose in the cytosol. ATP:D-glycero-beta-D-manno-heptose 1-phosphate adenylyltransferase (EC 2.7.7.70), no gene assigned.
- ADP-D-glycero-D-manno-heptose -> ADP-L-glycero-D-manno-heptose in the cytosol. ADP-D-glycero-D-manno-heptose 6-epimerase (EC 5.1.3.20), no gene assigned.

Genes: OPIT5_RS06975, OPIT5_RS08475, OPIT5_RS26415, OPIT5_RS13310, OPIT5_RS28365, OPIT5_RS27090, OPIT5_RS28780, OPIT5_RS26340, OPIT5_RS08550